# Oxidative phosphorylation - Aptenodytes forsteri (emperor penguin)
KEGG pathway afor00190
Organism: Aptenodytes forsteri (emperor penguin) (Eukaryotes > Animals > Birds > other Neoaves)
Genes are placed on KEGG's reference pathway by orthology. The organism may not use every step.
Only part of this genome's gene assignments is listed here.
Class: Metabolism > Energy metabolism

Reactions:
Succinate + Quinone => Fumarate + Hydroquinone. Quinone + Succinate <=> Hydroquinone + Fumarate (R02164, EC 1.3.5.1). Catalysed by succinate dehydrogenase (ubiquinone) flavoprotein subunit: SDHA (103899694); succinate dehydrogenase (ubiquinone) iron-sulfur subunit: SDHB (103907529); succinate dehydrogenase (ubiquinone) cytochrome b560 subunit: SDHC (103900556); succinate dehydrogenase (ubiquinone) membrane anchor subunit: SDHD (103895978).
Ubiquinone + NADH + H+ => Ubiquinol + NAD+. Ubiquinone + NADH + H+ + 4 H+ <=> Ubiquinol + NAD+ + 4 H+ (R11945, EC 7.1.1.2). Catalysed by NADH dehydrogenase (ubiquinone) Fe-S protein 1: NDUFS1 (103903435); NADH dehydrogenase (ubiquinone) Fe-S protein 2: NDUFS2 (103900550); NADH dehydrogenase (ubiquinone) Fe-S protein 3: NDUFS3 (103897535); NADH dehydrogenase (ubiquinone) Fe-S protein 7: NDUFS7 (103899407); NADH dehydrogenase (ubiquinone) flavoprotein 2: NDUFV2 (103903011).
Ubiquinone + Succinate <=> Ubiquinol + Fumarate (R13223, EC 1.3.5.1). Catalysed by succinate dehydrogenase (ubiquinone) flavoprotein subunit: SDHA; succinate dehydrogenase (ubiquinone) iron-sulfur subunit: SDHB.

Other genes on the map:
103896851: ubiquinol-cytochrome c reductase iron-sulfur subunit [K00411; EC 7.1.1.8]
103903368: ubiquinol-cytochrome c reductase core subunit 1 [K00414]
103900892: ubiquinol-cytochrome c reductase core subunit 2 [K00415]
103895802: ubiquinol-cytochrome c reductase subunit 7 [K00417]
103903648: ubiquinol-cytochrome c reductase subunit 10 [K00420]
PPA2 (103894283): inorganic pyrophosphatase [K01507; EC 3.6.1.1]
PPA1 (103908249): inorganic pyrophosphatase [K01507; EC 3.6.1.1]
103901363: H+/K+-exchanging ATPase subunit alpha [K01542; EC 7.2.2.19]
ATP4B (103896267): H+/K+-exchanging ATPase subunit beta [K01543; EC 7.2.2.19]
ATP12A (103900590): non-gastric H+/K+-exchanging ATPase [K01544; EC 7.2.2.19]
ATP5PB (103893675): F-type H+-transporting ATPase subunit b [K02127]
ATP5MC3 (103898404): F-type H+-transporting ATPase subunit c [K02128]
ATP5MC1 (103905947): F-type H+-transporting ATPase subunit c [K02128]
ATP5MC2 (109279427): F-type H+-transporting ATPase subunit c [K02128]
ATP5PF (103901946): F-type H+-transporting ATPase subunit 6 [K02131]
ATP5F1A (103898205): F-type H+-transporting ATPase subunit alpha [K02132]
ATP5F1B (103901402): F-type H+-transporting ATPase subunit beta [K02133; EC 7.1.2.2]
ATP5F1D (103899412): F-type H+-transporting ATPase subunit delta [K02134]
ATP5F1E (103895199): F-type H+-transporting ATPase subunit epsilon [K02135]
ATP5F1C (103908093): F-type H+-transporting ATPase subunit gamma [K02136]
ATP5PO (103902073): F-type H+-transporting ATPase subunit O [K02137]
ATP5PD (103899223): F-type H+-transporting ATPase subunit d [K02138]
ATP6V1H (103907214): V-type H+-transporting ATPase subunit H [K02144]
ATP6V1A (103905425): V-type H+-transporting ATPase subunit A [K02145; EC 7.1.2.2]
103896237: V-type H+-transporting ATPase subunit d [K02146]
ATP6V0D1 (103908460): V-type H+-transporting ATPase subunit d [K02146]
ATP6V1B2 (103904693): V-type proton ATPase subunit B, brain isoform [K02147]
ATP6V1B1 (103908349): V-type proton ATPase subunit B, kidney isoform [K02147]
ATP6V1C2 (103895857): V-type H+-transporting ATPase subunit C [K02148]
ATP6V1C1 (103897153): V-type H+-transporting ATPase subunit C [K02148]
ATP6V1D (103902473): V-type H+-transporting ATPase subunit D [K02149]
ATP6V1E1 (103898651): V-type H+-transporting ATPase subunit E [K02150]
ATP6V1G1 (103901388): V-type H+-transporting ATPase subunit G [K02152]
ATP6V1G3 (103902165): V-type H+-transporting ATPase subunit G [K02152]
ATP6V0E1 (103904506): V-type H+-transporting ATPase subunit e [K02153]
ATP6V0A1 (103901846): V-type proton ATPase 116 kDa subunit a isoform X1 [K02154]
ATP6V0A2 (103902819): V-type proton ATPase 116 kDa subunit a [K02154]
ATP6V0A4 (103906453): V-type proton ATPase 116 kDa subunit a [K02154]
103907374: LOW QUALITY PROTEIN: V-type proton ATPase 116 kDa subunit a-like [K02154]
ATP6V0C (103897227): V-type H+-transporting ATPase 16kDa proteolipid subunit [K02155]
103904591: heme o synthase [K02257; EC 2.5.1.141]
103905908: cytochrome c oxidase assembly protein subunit 11 [K02258]
COX15 (103897682): heme a synthase [K02259; EC 1.17.99.9]
103897286: cytochrome c oxidase subunit 4 [K02263]
103898617: cytochrome c oxidase subunit 5a [K02264]
103905795: cytochrome c oxidase subunit 6a [K02266]
103895784: cytochrome c oxidase subunit 6c [K02268]
COX7A2L (103899188): cytochrome c oxidase subunit 7A-related protein, mitochondrial [K02270]
103896595: cytochrome c oxidase subunit 7b [K02271]
103906385: cytochrome c oxidase subunit 7c [K02272]
ATP6V0B (103905575): V-type H+-transporting ATPase 21kDa proteolipid subunit [K03661]
ATP6AP1 (103905209): V-type H+-transporting ATPase S1 subunit [K03662]
NDUFS4 (103893439): NADH dehydrogenase (ubiquinone) Fe-S protein 4 [K03937]
NDUFS6 (103899709): NADH dehydrogenase (ubiquinone) Fe-S protein 6 [K03939]
NDUFV3 (103902015): NADH dehydrogenase (ubiquinone) flavoprotein 3 [K03944]
NDUFA2 (103899578): NADH dehydrogenase (ubiquinone) 1 alpha subcomplex subunit 2 [K03946]
COXFA4L2 (103901397): NADH dehydrogenase (ubiquinone) 1 alpha subcomplex subunit 4 [K03948]
NDUFA5 (103905208): NADH dehydrogenase (ubiquinone) 1 alpha subcomplex subunit 5 [K03949]
NDUFA6 (103907892): NADH dehydrogenase (ubiquinone) 1 alpha subcomplex subunit 6 [K03950]
NDUFA7 (103897105): NADH dehydrogenase (ubiquinone) 1 alpha subcomplex subunit 7 [K03951]
NDUFA8 (103900056): NADH dehydrogenase (ubiquinone) 1 alpha subcomplex subunit 8 [K03952]
NDUFA9 (103906595): NADH dehydrogenase (ubiquinone) 1 alpha subcomplex subunit 9 [K03953]
NDUFA10 (103901108): NADH dehydrogenase (ubiquinone) 1 alpha subcomplex subunit 10 [K03954]
NDUFB1 (103900165): NADH dehydrogenase (ubiquinone) 1 beta subcomplex subunit 1 [K03957]
NDUFB3 (103903460): NADH dehydrogenase (ubiquinone) 1 beta subcomplex subunit 3 [K03959]
NDUFB5 (103906255): NADH dehydrogenase (ubiquinone) 1 beta subcomplex subunit 5 [K03961]
NDUFB8 (103897618): NADH dehydrogenase (ubiquinone) 1 beta subcomplex subunit 8 [K03964]
NDUFB9 (103897244): NADH dehydrogenase (ubiquinone) 1 beta subcomplex subunit 9 [K03965]
NDUFB10 (103904932): NADH dehydrogenase (ubiquinone) 1 beta subcomplex subunit 10 [K03966]
NDUFA12 (103905181): NADH dehydrogenase (ubiquinone) 1 alpha subcomplex subunit 12 [K11352]
LHPP (103897937): phospholysine phosphohistidine inorganic pyrophosphate phosphatase [K11725; EC 3.6.1.1, 3.1.3.-]

Modules complete in this genome:
Succinate dehydrogenase (ubiquinone) (M00148)
